Pathway: Arginine and proline metabolism - Acetobacter vaccinii
KEGG pathway acek00330
Organism: Acetobacter vaccinii (Prokaryotes > Bacteria > Alphaproteobacteria > Acetobacter)
Projected from a reference pathway through KEGG orthologs, so not all of it need apply to this organism.
Only part of this genome's gene assignments is listed here.
Class: Metabolism > Amino acid metabolism

## Proline degradation, proline => glutamate (module M00970, complete in this genome)
1. L-Proline => (S)-1-Pyrroline-5-carboxylate. L-Proline + Quinone <=> (S)-1-Pyrroline-5-carboxylate + Hydroquinone (R01253, EC 1.5.5.2). Catalysed by RHH-type transcriptional regulator, proline utilization regulon repressor / proline dehydrogenase / delta 1-pyrroline-5-carboxylate dehydrogenase: putA (FLP30_09290).
2. (S)-1-Pyrroline-5-carboxylate <=> L-Glutamate 5-semialdehyde. L-Glutamate 5-semialdehyde <=> (S)-1-Pyrroline-5-carboxylate + H2O (R03314). Non-enzymatic.
3. L-Glutamate 5-semialdehyde => L-Glutamate. L-Glutamate 5-semialdehyde + NADP+ + H2O <=> L-Glutamate + NADPH + H+ (R13148, EC 1.2.1.88). Catalysed by RHH-type transcriptional regulator, proline utilization regulon repressor / proline dehydrogenase / delta 1-pyrroline-5-carboxylate dehydrogenase: putA.

## Polyamine biosynthesis, arginine => agmatine => putrescine => spermidine (module M00133, partly present)
1. L-Arginine => Agmatine. Reaction R00566.
2. Agmatine => Putrescine. Reaction R01157.
3. New starting compound: S-Adenosyl-L-methionine => S-Adenosylmethioninamine. S-Adenosyl-L-methionine + H+ <=> S-Adenosylmethioninamine + CO2 (R00178, EC 4.1.1.50). Catalysed by S-adenosylmethionine decarboxylase: speD (FLP30_05025).
4. S-Adenosylmethioninamine + Putrescine => Spermidine. S-Adenosylmethioninamine + Putrescine <=> 5'-Methylthioadenosine + Spermidine (R01920, EC 2.5.1.16). Catalysed by spermidine synthase: speE (FLP30_05020).

## Further reactions
4-Aminobutyraldehyde => 4-Aminobutanoate. 4-Aminobutyraldehyde + NAD+ + H2O <=> 4-Aminobutanoate + NADH + H+ (R02549, EC 1.2.1.19). Catalysed by aminobutyraldehyde dehydrogenase: FLP30_06690.
N-Methylhydantoin <=> N-Carbamoylsarcosine. ATP + N-Methylhydantoin + 2 H2O <=> ADP + Orthophosphate + N-Carbamoylsarcosine (R03187, EC 3.5.2.14). Catalysed by N-methylhydantoinase B: FLP30_09700.
L-Glutamate 5-semialdehyde => L-Glutamate. L-Glutamate 5-semialdehyde + NAD+ + H2O <=> L-Glutamate + NADH + H+ (R00245, EC 1.2.1.88). Catalysed by RHH-type transcriptional regulator, proline utilization regulon repressor / proline dehydrogenase / delta 1-pyrroline-5-carboxylate dehydrogenase: putA.
(S)-1-Pyrroline-5-carboxylate => L-Glutamate. (S)-1-Pyrroline-5-carboxylate + NAD+ + 2 H2O <=> L-Glutamate + NADH + H+ (R00707, EC 1.2.1.88). Catalysed by RHH-type transcriptional regulator, proline utilization regulon repressor / proline dehydrogenase / delta 1-pyrroline-5-carboxylate dehydrogenase: putA.
L-4-Hydroxyglutamate semialdehyde => L-erythro-4-Hydroxyglutamate. L-erythro-4-Hydroxyglutamate + NADH + H+ <=> L-4-Hydroxyglutamate semialdehyde + NAD+ + H2O (R05051, EC 1.2.1.88). Catalysed by RHH-type transcriptional regulator, proline utilization regulon repressor / proline dehydrogenase / delta 1-pyrroline-5-carboxylate dehydrogenase: putA.
L-erythro-4-Hydroxyglutamate => (4R)-4-Hydroxy-2-oxoglutarate. L-erythro-4-Hydroxyglutamate + 2-Oxoglutarate <=> (4R)-4-Hydroxy-2-oxoglutarate + L-Glutamate (R05052, EC 2.6.1.1). Catalysed by aspartate aminotransferase: FLP30_08120, FLP30_08125.
L-1-Pyrroline-3-hydroxy-5-carboxylate => L-erythro-4-Hydroxyglutamate. L-1-Pyrroline-3-hydroxy-5-carboxylate + NAD+ + 2 H2O <=> L-erythro-4-Hydroxyglutamate + NADH + H+ (R04444, EC 1.2.1.88). Catalysed by RHH-type transcriptional regulator, proline utilization regulon repressor / proline dehydrogenase / delta 1-pyrroline-5-carboxylate dehydrogenase: putA.
L-1-Pyrroline-3-hydroxy-5-carboxylate => L-erythro-4-Hydroxyglutamate. L-1-Pyrroline-3-hydroxy-5-carboxylate + NADP+ + 2 H2O <=> L-erythro-4-Hydroxyglutamate + NADPH + H+ (R04445, EC 1.2.1.88). Catalysed by RHH-type transcriptional regulator, proline utilization regulon repressor / proline dehydrogenase / delta 1-pyrroline-5-carboxylate dehydrogenase: putA.
Peptide => L-Proline. Peptide + H2O <=> L-Proline + Peptide (R00135, EC 3.4.11.5). Catalysed by proline iminopeptidase: pip (FLP30_09445).

## Modules complete in this genome
Proline degradation, proline => glutamate (M00970)
